MapMan bin: RNA processing > mRNA silencing > miRNA pathway > DCL1-HYL1 miRNA biogenesis complex > component TOUGH
Species: Chenopodium quinoa
Database: MapMan bin assignment (PLAZA 5.0)
Identifier: 16.9.2.1.4
Parent bin: RNA processing > mRNA silencing > miRNA pathway > DCL1-HYL1 miRNA biogenesis complex

Genes assigned to this bin (2):
- AUR62032169
- LOC110726093 (G patch domain-containing protein TGH-like)
